Cellular respiration > oxidative phosphorylation > ATP synthase complex > peripheral MF1 subcomplex > subunit beta
Chondrus crispus, MapMan bin assignment (Mercator4 X4, Ensembl Plants 39)

Identifier: 2.4.6.2.2
Parent bin: Cellular respiration > oxidative phosphorylation > ATP synthase complex > peripheral MF1 subcomplex

Genes assigned to this bin (1):
- CHC_T00009073001 (mitochondrial F-type ATPase F1 subunit beta, precursor)
